L-histidine biosynthesis in Roseateles depolymerans

Class: Amino-acid biosynthesis. Proteins placed by automatic annotation (unreviewed entries).

Sub-pathway: L-histidine from 5-phospho-alpha-D-ribose 1-diphosphate
Step 1 of 9: ATP phosphoribosyltransferase (EC 2.4.2.17). Genes: hisG (RD2015_891, A0A0U3MZI8)
  1-(5-phospho-beta-D-ribosyl)-ATP + diphosphate = 5-phospho-alpha-D-ribose 1-diphosphate + ATP [RHEA:18473]
Step 2 of 9: phosphoribosyl-ATP diphosphatase (EC 3.6.1.31). Genes: hisE (RD2015_1284, A0A0U3LCG8)
  1-(5-phospho-beta-D-ribosyl)-ATP + H2O = 1-(5-phospho-beta-D-ribosyl)-5'-AMP + diphosphate + H(+) [RHEA:22828]
Step 3 of 9: phosphoribosyl-AMP cyclohydrolase (EC 3.5.4.19); phosphoribosyl-ATP diphosphatase (EC 3.6.1.31). Genes: hisI (RD2015_1283, A0A0U3L372)
  1-(5-phospho-beta-D-ribosyl)-5'-AMP + H2O = 1-(5-phospho-beta-D-ribosyl)-5-[(5-phospho-beta-D-ribosylamino)methylideneamino]imidazole-4-carboxamide [RHEA:20049]
  1-(5-phospho-beta-D-ribosyl)-ATP + H2O = 1-(5-phospho-beta-D-ribosyl)-5'-AMP + diphosphate + H(+) [RHEA:22828]
Step 4 of 9: 1-(5-phosphoribosyl)-5-[(5-phosphoribosylamino)methylideneamino]imidazole-4-carboxamide isomerase (EC 5.3.1.16). Genes: hisA (RD2015_4185, A0A0U3MW88)
  1-(5-phospho-beta-D-ribosyl)-5-[(5-phospho-beta-D-ribosylamino)methylideneamino]imidazole-4-carboxamide = 5-[(5-phospho-1-deoxy-D-ribulos-1-ylimino)methylamino]-1-(5-phospho-beta-D-ribosyl)imidazole-4-carboxamide [RHEA:15469]
Step 5 of 9: imidazole glycerol-phosphate synthase (EC 4.3.2.10). Genes: hisF (RD2015_4184, A0A0U3MJL0)
  5-[(5-phospho-1-deoxy-D-ribulos-1-ylimino)methylamino]-1-(5-phospho-beta-D-ribosyl)imidazole-4-carboxamide + L-glutamine = D-erythro-1-(imidazol-4-yl)glycerol 3-phosphate + 5-amino-1-(5-phospho-beta-D-ribosyl)imidazole-4-carboxamide + L-glutamate + H(+) [RHEA:24793]
Step 5 of 9: imidazole glycerol-phosphate synthase (EC 4.3.2.10); glutaminase (EC 3.5.1.2). Genes: hisH (RD2015_4186, A0A0U3N904)
  5-[(5-phospho-1-deoxy-D-ribulos-1-ylimino)methylamino]-1-(5-phospho-beta-D-ribosyl)imidazole-4-carboxamide + L-glutamine = D-erythro-1-(imidazol-4-yl)glycerol 3-phosphate + 5-amino-1-(5-phospho-beta-D-ribosyl)imidazole-4-carboxamide + L-glutamate + H(+) [RHEA:24793]
  L-glutamine + H2O = L-glutamate + NH4(+) [RHEA:15889]
Step 6 of 9: imidazoleglycerol-phosphate dehydratase (EC 4.2.1.19). Genes: hisB (RD2015_4187, A0A0U3MMD8)
  D-erythro-1-(imidazol-4-yl)glycerol 3-phosphate = 3-(imidazol-4-yl)-2-oxopropyl phosphate + H2O [RHEA:11040]
Step 7 of 9: histidinol-phosphate transaminase (EC 2.6.1.9). Genes: hisC (RD2015_4188, A0A0U3MIX0)
  L-histidinol phosphate + 2-oxoglutarate = 3-(imidazol-4-yl)-2-oxopropyl phosphate + L-glutamate [RHEA:23744]
Step 9 of 9: histidinol dehydrogenase (EC 1.1.1.23). Genes: hisD (RD2015_892, A0A0U3MD71)
  L-histidinol + 2 NAD(+) + H2O = L-histidine + 2 NADH + 3 H(+) [RHEA:20641]

Not placed at a step:
Other members. Genes: hisZ (RD2015_1499, A0A0U3NBW9)
